Organism: Selenomonas sputigena ATCC 35185. Proteins placed by automatic annotation (unreviewed entries).

Sub-pathway: isopentenyl diphosphate from 1-deoxy-D-xylulose 5-phosphate
Step 1 of 6: 1-deoxy-D-xylulose-5-phosphate reductoisomerase (EC 1.1.1.267). Genes: dxr (Selsp_1437, C9LTW8)
  2-C-methyl-D-erythritol 4-phosphate + NADP(+) = 1-deoxy-D-xylulose 5-phosphate + NADPH + H(+) [RHEA:13717]
Step 2 of 6: 2-C-methyl-D-erythritol 4-phosphate cytidylyltransferase (EC 2.7.7.60). Genes: ispD (Selsp_0781, F4EZJ0)
  2-C-methyl-D-erythritol 4-phosphate + CTP + H(+) = 4-CDP-2-C-methyl-D-erythritol + diphosphate [RHEA:13429]
Step 3 of 6: 4-(cytidine 5'-diphospho)-2-C-methyl-D-erythritol kinase (EC 2.7.1.148). Genes: ispE (Selsp_1641, C9LSV0)
  4-CDP-2-C-methyl-D-erythritol + ATP = 4-CDP-2-C-methyl-D-erythritol 2-phosphate + ADP + H(+) [RHEA:18437]
Step 4 of 6: 2-C-methyl-D-erythritol 2,4-cyclodiphosphate synthase (EC 4.6.1.12). Genes: ispF (Selsp_0782, C9LVQ4)
  4-CDP-2-C-methyl-D-erythritol 2-phosphate = 2-C-methyl-D-erythritol 2,4-cyclic diphosphate + CMP [RHEA:23864]
Step 5 of 6: (E)-4-hydroxy-3-methylbut-2-enyl-diphosphate synthase (flavodoxin) (EC 1.17.7.3). Genes: ispG (Selsp_1435, C9LTX0)
  (2E)-4-hydroxy-3-methylbut-2-enyl diphosphate + oxidized [flavodoxin] + H2O + 2 H(+) = 2-C-methyl-D-erythritol 2,4-cyclic diphosphate + reduced [flavodoxin] [RHEA:43604]
Step 6 of 6: 4-hydroxy-3-methylbut-2-enyl diphosphate reductase (EC 1.17.7.4). Genes: ispH (Selsp_1245, C9LUH8)
  dimethylallyl diphosphate + 2 oxidized [2Fe-2S]-[ferredoxin] + H2O = (2E)-4-hydroxy-3-methylbut-2-enyl diphosphate + 2 reduced [2Fe-2S]-[ferredoxin] + 2 H(+) [RHEA:24825]
  isopentenyl diphosphate + 2 oxidized [2Fe-2S]-[ferredoxin] + H2O = (2E)-4-hydroxy-3-methylbut-2-enyl diphosphate + 2 reduced [2Fe-2S]-[ferredoxin] + 2 H(+) [RHEA:24488]

Pathway: isopentenyl diphosphate biosynthesis via DXP pathway (isoprenoid biosynthesis) in Selenomonas sputigena ATCC 35185.
